MapMan bin: Coenzyme metabolism > iron-sulfur cluster assembly machinery > mitochondrial ISC system > assembly phase > assembly factor (ISD11)
Species: Lolium perenne
Database: MapMan bin assignment (PLAZA 5.0)
Identifier: 7.11.2.1.4
Parent bin: Coenzyme metabolism > iron-sulfur cluster assembly machinery > mitochondrial ISC system > assembly phase

Genes assigned to this bin (1):
- V3.Lp_chr4_0G2200
